OB03G41490 targets
Oryza brachyantha, PlantRegMap

Method: promoter scan with the factor's binding motif, no further support

Genes with the motif in their promoter (487):
OB07G25080, OB06G20570, OB07G15750, OB06G14130, OB10G19070, OB06G32060, OB04G32380, OB03G28870, OB03G27810, OB03G27580, OB11G19220, OB06G25800, OB03G21470, OB04G21480, OB04G29990, OB01G39460, OB02G22790, OB07G15500, OB05G29790, OB04G34630, OB07G26830, OB01G35350, OB07G32090, OB05G34380, OB01G35480,
OB02G11860, OB05G32900, OB01G36400, OB09G21250, OB01G19830, OB05G18180, OB0188G10010, OB05G10250, OB10G12620, EPlOBRG00000000366, OB03G25280, OB09G21650, OB08G14440, OB07G28870, EPlOBRG00000000333, OB02G19590, OB06G21910, OB12G13080, EPlOBRG00000001221, OB01G14070, OB09G13530, OB03G35050, OB01G14080, OB05G12680, OB0092G10030,
OB10G18500, EPlOBRG00000000952, OB03G40760, OB02G10310, OB12G20260, OB09G11210, OB03G48320, OB09G27000, OB07G19070, OB10G17930, OB10G12020, OB03G27520, OB03G43570, OB12G12650, OB11G25740, OB02G20670, EPlOBRG00000001591, OB12G23230, OB10G10260, OB02G25380, OB03G27380, OB02G31630, OB0110G10050, OB01G50680, EPlOBRG00000001432,
OB07G25210, OB0047G10070, OB09G22890, OB06G20690, OB12G15760, OB03G31060, OB07G10130, OB04G15290, OB05G28690, EPlOBRG00000001984, OB06G33120, OB10G19110, OB09G12680, OB05G35510, OB03G35480, OB07G31630, OB05G24300, OB03G28450, OB03G12850, OB02G12890, OB02G15290, OB06G19570, OB07G12870, OB0171G10030, OB08G14970,
OB07G18840, EPlOBRG00000001837, OB09G22330, OB03G25980, OB07G21990, OB03G45370, OB03G42210, OB10G19080, OB08G10730, OB05G11570, OB12G12690, OB07G17520, OB05G18190, OB05G10700, OB05G26920, OB01G20000, OB11G13060, OB04G26020, OB05G11610, OB09G21130, OB04G12870, OB06G11840, OB12G12020, OB08G12680, OB01G33270,
OB12G18240, OB10G13870, EPlOBRG00000000961, OB05G35120, OB10G14530, OB03G35810, EPlOBRG00000000430, EPlOBRG00000001463, OB10G10790, OB02G23810, OB01G46110, OB04G28290, OB03G16940, OB08G10990, OB01G22580, OB06G22090, OB04G26160, EPlOBRG00000001363, OB10G25820, OB05G16690, OB11G19440, OB0037G10140, EPlOBRG00000000968, OB06G28260, OB05G35710,
OB05G14610, OB10G18660, OB04G25230, OB0249G10010, OB01G26000, OB02G28100, OB08G29100, OB08G29070, OB11G21890, OB01G30300, OB07G14730, OB04G18420, OB06G28490, OB12G17280, OB01G25760, EPlOBRG00000000828, OB02G32580, OB03G40100, OB09G10900, OB08G13330, OB04G27530, EPlOBRG00000001625, OB04G37430, OB06G35300, OB02G35940,
OB08G28510, OB06G27360, OB11G13960, OB07G15760, OB0069G10030, OB09G16770, OB07G17250, OB06G28500, OB10G11740, OB08G16540, OB01G14890, OB04G28340, OB07G13290, OB03G30500, OB10G11570, OB11G11240, OB05G21560, OB02G25870, OB06G34990, OB07G14830, OB06G25690, OB07G24290, OB02G20310, OB03G34820, OB09G13900,
OB06G10780, OB05G29870, OB05G25040, OB10G14760, OB08G12340, OB11G14930, OB07G14260, OB01G20840, OB08G15870, OB01G53530, OB10G26590, OB07G17340, OB10G10750, OB05G14830, OB02G15360, OB07G19360, OB12G20190, OB05G20120, OB03G24360, OB02G15720, OB06G26820, OB06G18530, OB03G27900, OB02G14660, OB07G28220,
EPlOBRG00000000820, EPlOBRG00000001058, OB05G35560, OB04G32910, EPlOBRG00000000130, OB04G32880, OB09G25570, OB11G21250, OB04G27000, OB12G15660, OB02G28710, OB04G21040, OB03G35180, OB07G17370, OB01G35990, EPlOBRG00000001145, OB11G26820, OB02G11220, OB12G19020, OB11G27660, OB07G29580, OB01G27440, OB11G28010, OB08G13830, OB10G14790,
OB03G26990, OB01G27650, OB03G42510, OB09G24810, EPlOBRG00000000927, OB05G12510, OB07G22560, OB04G25710, OB09G18390, OB02G13570, OB10G15100, OB04G14940, OB07G14800, EPlOBRG00000002041, OB07G14140, OB02G23310, OB03G25670, OB05G16070, EPlOBRG00000000416, OB05G11600, OB0058G10020, OB03G45420, OB05G19100, OB12G13810, OB06G32020,
OB07G13700, OB04G26240, OB11G21170, OB08G28550, OB03G31680, OB01G35750, OB11G17250, OB01G55000, OB03G41830, OB02G40620, OB12G13100, OB01G52570, OB12G17950, OB03G48870, OB02G28370, OB11G20250, OB03G26820, OB02G38220, OB10G11760, OB12G21240, OB07G23770, OB04G29060, OB06G23690, EPlOBRG00000000561, OB05G34440,
OB02G17780, OB10G16630, OB10G18700, OB02G15860, OB03G32710, EPlOBRG00000001620, OB01G26850, OB05G13850, OB04G15590, OB11G18920, OB11G17690, OB05G28890, OB01G23230, OB11G10710, OB12G25420, OB09G24170, OB07G21020, OB12G12880, OB12G15880, OB02G15520, OB08G14810, OB12G21490, OB09G17570, OB09G20110, OB12G15770,
OB04G21850, OB03G14230, OB01G37940, OB04G26530, OB02G26050, OB12G16880, OB10G12230, OB04G19880, OB05G21290, OB01G19240, OB01G31970, OB01G32300, OB02G21090, OB02G20850, OB06G31960, OB04G21470, OB01G52600, OB05G11370, OB04G14770, OB06G33260, OB01G16670, OB01G50350, OB06G26360, OB01G42060, OB06G35100,
OB07G23500, OB02G20640, OB11G28020, OB01G12110, OB10G15410, OB0219G10020, EPlOBRG00000000699, OB03G37770, OB01G29630, OB09G22590, OB01G13070, OB10G24740, OB01G39550, OB09G20160, OB10G24970, OB06G23960, OB05G14570, EPlOBRG00000001525, OB02G26040, OB12G23370, OB02G32850, OB01G28140, OB04G37870, OB05G20380, OB01G20420,
OB07G18970, OB09G13610, OB10G27120, OB02G35310, OB09G20700, OB08G22660, EPlOBRG00000000931, OB04G29830, OB11G13330, OB01G40070, OB07G21380, OB07G20450, OB09G15130, OB10G22690, OB01G24270, OB05G22140, OB11G10300, OB07G24270, OB10G12170, OB01G29940, EPlOBRG00000001566, OB05G10710, EPlOBRG00000001894, EPlOBRG00000000855, OB10G24800,
OB03G19740, OB06G17620, OB05G10590, OB03G47540, OB08G14270, OB12G20960, EPlOBRG00000001447, OB04G13180, OB01G27610, OB09G25140, OB07G20880, OB07G28720, OB0112G10040, OB09G14400, OB09G18790, OB03G27310, EPlOBRG00000001638, OB10G12550, OB03G22660, OB09G19620, OB04G23760, OB11G21640, OB08G13780, OB11G15640, OB07G30520,
EPlOBRG00000001436, OB02G20660, OB01G33480, OB08G28140, OB12G11550, OB08G28400, OB05G34430, OB01G50510, OB04G37450, OB11G21340, OB05G23920, OB08G17840, OB06G24820, OB0235G10020, OB05G16920, OB06G33990, EPlOBRG00000001074, OB08G26740, OB02G11960, OB04G32740, OB05G20390, OB01G34660, OB09G26720, OB07G17240, OB05G12260,
OB12G10140, OB08G12760, OB03G30060, OB10G10100, OB01G17840, OB05G22470, OB04G18310, EPlOBRG00000000749, OB05G30270, OB12G12840, OB12G20990, OB02G27210, OB02G40270, OB07G11050, EPlOBRG00000000787, OB03G29850, OB01G36420, OB09G26390, OB06G35560, OB12G20550, OB03G30320, OB09G12240, OB07G21130, OB06G14120, OB02G43640,
OB10G17070, OB09G13870, EPlOBRG00000000107, OB02G19280, OB01G49410, OB07G21780, OB03G23610, OB08G16840, OB07G17730, OB06G12220, OB11G19260, OB10G11930
